A KEGG organism pathway
Organism: Sutterella wadsworthensis (Prokaryotes > Bacteria > Betaproteobacteria > Sutterella)
The steps and any description are KEGG's general ones. This genome's genes are matched to them by orthology.

## Reaction sequence 1
Step 1: Phosphatidate => CDP-diacylglycerol. CTP + Phosphatidate <=> Diphosphate + CDP-diacylglycerol (R01799, EC 2.7.7.41). Catalysed by phosphatidate cytidylyltransferase: I6J16_11715, I6J16_02315.
Step 2: CDP-diacylglycerol => Phosphatidylserine. CDP-diacylglycerol + L-Serine <=> CMP + Phosphatidylserine (R01800, EC 2.7.8.8). Catalysed by CDP-diacylglycerol---serine O-phosphatidyltransferase: pssA (I6J16_01395).
Step 3: Phosphatidylserine => Phosphatidylethanolamine. Phosphatidylserine <=> Phosphatidylethanolamine + CO2 (R02055, EC 4.1.1.65). Catalysed by phosphatidylserine decarboxylase: I6J16_01405.

## Further reactions
* 1,2-Diacyl-sn-glycerol => Phosphatidate. ATP + 1,2-Diacyl-sn-glycerol <=> ADP + Phosphatidate (R02240, EC 2.7.1.107). Catalysed by diacylglycerol kinase (ATP): I6J16_11980.
* 1-Acyl-sn-glycerol 3-phosphate => Phosphatidate. Phosphatidate + CoA <=> 1-Acyl-sn-glycerol 3-phosphate + Acyl-CoA (R02241, EC 2.3.1.51). Catalysed by 1-acyl-sn-glycerol-3-phosphate acyltransferase: I6J16_11345, I6J16_11450.
* CDP-diacylglycerol => Phosphatidylglycerophosphate. CDP-diacylglycerol + sn-Glycerol 3-phosphate <=> CMP + Phosphatidylglycerophosphate (R01801, EC 2.7.8.5). Catalysed by CDP-diacylglycerol---glycerol-3-phosphate 3-phosphatidyltransferase: pgsA (I6J16_02550).
* Phosphatidylglycerophosphate => Phosphatidylglycerol. Phosphatidylglycerophosphate + H2O <=> Phosphatidylglycerol + Orthophosphate (R02029, EC 3.1.3.27). Catalysed by phosphatidylglycerophosphatase A: I6J16_09490.
* CDP-diacylglycerol + Phosphatidylglycerol => Cardiolipin. Phosphatidylglycerol + CDP-diacylglycerol <=> Cardiolipin + CMP (R02030, EC 2.7.8.41). Catalysed by cardiolipin synthase (CMP-forming): pgsA.
* Phosphatidylglycerol => Cardiolipin. 2 Phosphatidylglycerol <=> Cardiolipin + Glycerol (R07390, EC 2.7.8.-). Catalysed by cardiolipin synthase A/B: cls (I6J16_10140).

The pathway described above: Glycerophospholipid metabolism - Sutterella wadsworthensis
KEGG pathway sws00564
Class: Metabolism > Lipid metabolism

## Modules complete in this genome
* Phosphatidylethanolamine (PE) biosynthesis, PA => PS => PE (M00093)
